L-phenylalanine biosynthesis in Madurella mycetomatis

Class: Amino-acid biosynthesis. Proteins placed by automatic annotation (unreviewed entries).

Other members. Genes: MMYC01_202454 (A0A175WAL0)
